CADASIL pathway
Pan paniscus, Rat Genome Database Pathway Ontology annotations

CADASIL - cerebral autosomal dominant arteriopathy with subcortical infarcts and leukoencephalopathy - a disease of the small cerebral arteries characterized by subcortical stroke and vascular dementia. It is associated with mutations in the Notch3 gene. More than fifty mutations are clustered within the first EGF repeats and involve the gain or loss of a cysteine.

Identifier: PW:0000346
Parent terms: is a cerebral arterial diseases pathway
Evidence codes: ISO sequence orthology

Genes annotated directly (1):
- NOTCH3 (notch receptor 3): ISO PMID:9388399
